Organism: Solemya velum gill symbiont. Proteins placed by automatic annotation (unreviewed entries).

Other members. Genes: efp (JV46_03400, A0A0B0H3P3)

Pathway: polypeptide chain elongation (protein biosynthesis) in Solemya velum gill symbiont.
